CTP biosynthesis via de novo pathway in Roseovarius mucosus

Class: Pyrimidine metabolism. Proteins placed by automatic annotation (unreviewed entries).

Sub-pathway: UDP from UMP (UMPK route)
Step 1 of 1: UMP kinase (EC 2.7.4.22). Genes: pyrH (ROSMUCSMR3_00971, A0A1V0RL83)
  UMP + ATP = UDP + ADP [RHEA:24400]

Sub-pathway: CTP from UDP
Step 2 of 2: CTP synthase (glutamine hydrolyzing) (EC 6.3.4.2). Genes: pyrG (ROSMUCSMR3_00203, A0A1V0RIW1)
  UTP + L-glutamine + ATP + H2O = CTP + L-glutamate + ADP + phosphate + 2 H(+) [RHEA:26426]
  L-glutamine + H2O = L-glutamate + NH4(+) [RHEA:15889]
  UTP + NH4(+) + ATP = CTP + ADP + phosphate + 2 H(+) [RHEA:16597]
